Organism: Hordeum vulgare
Source: MapMan bin assignment (PLAZA 5.0)

Genes assigned to this bin (2):
- Horvu_MOREX_1H01G515600
- Horvu_MOREX_4H01G026500

MapMan bin: Lipid metabolism > sphingolipid biosynthesis > glycosylinositol phosphorylceramide (GIPC) biosynthesis > GIPC N-acetylglucosamine transferase (GINT1)
Identifier: 5.4.14.4
Parent bin: Lipid metabolism > sphingolipid biosynthesis > glycosylinositol phosphorylceramide (GIPC) biosynthesis
